# Ralstonia pseudosolanacearum MAFF 301069

Carbohydrate-active enzymes of this genome, by CAZy family (locus or protein name [GenBank protein]).
Taxonomy ID: 1310165
Lineage: cellular organisms; Bacteria; Pseudomonadati; Pseudomonadota; Betaproteobacteria; Burkholderiales; Burkholderiaceae; Ralstonia; Ralstonia solanacearum species complex
Glycoside Hydrolases (GH) in 45 proteins; GlycosylTransferases (GT) in 35 proteins; Polysaccharide Lyases (PL) in 2 proteins; Carbohydrate Esterases (CE) in 6 proteins; Carbohydrate-Binding Modules (CBM) in 12 proteins

GH3
  MAFF301069_26540 [BEU68099.1]
  MAFF301069_23390 (NagZ) [BEU67784.1]
GH5
  MAFF301069_35300 [BEU68975.1]
GH6+CBM2
  MAFF301069_38990 [BEU69344.1]
GH13
  MAFF301069_36060 (TreS) [BEU69051.1]
  MAFF301069_36010 (TreY) [BEU69046.1]
GH15
  MAFF301069_18920 [BEU67337.1]
GH18+CBM5
  MAFF301069_36400 [BEU69085.1]
GH23
  MAFF301069_33340 [BEU68779.1]
  MAFF301069_15900 [BEU67035.1]
  MAFF301069_24310 [BEU67876.1]
  MAFF301069_27150 [BEU68160.1]
  MAFF301069_11440 [BEU66589.1]
  MAFF301069_06840 [BEU66129.1]
GH23+CBM50
  MAFF301069_15340 [BEU66979.1]
GH24
  MAFF301069_02670 (fragment) [BEU65712.1]
  MAFF301069_25180 [BEU67963.1]
GH28
  MAFF301069_42090 [BEU69654.1]
  MAFF301069_41600 [BEU69605.1]
  MAFF301069_17470 [BEU67192.1]
GH31
  MAFF301069_23260 [BEU67771.1]
GH32
  MAFF301069_46350 [BEU70080.1]
GH37
  MAFF301069_36420 (TreA) [BEU69087.1]
GH73
  MAFF301069_37120 (FlgJ) [BEU69157.1]
GH77
  MAFF301069_36020 (MalQ) [BEU69047.1]
GH102
  MAFF301069_06220 [BEU66067.1]
GH103
  MAFF301069_45880 [BEU70033.1]
  MAFF301069_24750 [BEU67920.1]
GH135
  MAFF301069_34450 [BEU68890.1]
GH166+CE21
  MAFF301069_03460 [BEU65791.1]
  MAFF301069_11580 [BEU66603.1]
GH186
  MAFF301069_05890 [BEU66034.1]
  MAFF301069_04250 [BEU65870.1]
  MAFF301069_36280 [BEU69073.1]
GH191
  MAFF301069_11890 [BEU66634.1]
GHnc
  MAFF301069_41680 [BEU69613.1]
  MAFF301069_06010 [BEU66046.1]
  MAFF301069_46180 [BEU70063.1]
  MAFF301069_17760 (MltG) [BEU67221.1]
GHnc+GH13
  MAFF301069_36070 [BEU69052.1]
GT2
  MAFF301069_12340 [BEU66679.1]
  MAFF301069_29990 [BEU68444.1]
  MAFF301069_12350 [BEU66680.1]
  MAFF301069_27370 [BEU68182.1]
  MAFF301069_20370 [BEU67482.1]
  MAFF301069_27380 [BEU68183.1]
  MAFF301069_12320 [BEU66677.1]
  MAFF301069_37500 (fragment) [BEU69195.1]
  MAFF301069_05880 (MdoH) [BEU66033.1]
  MAFF301069_36520 (PgaC) [BEU69097.1]
  MAFF301069_37290 [BEU69174.1]
GT4
  MAFF301069_43460 [BEU69791.1]
  MAFF301069_11630 (PelF) [BEU66608.1]
  MAFF301069_43420 [BEU69787.1]
  MAFF301069_13590 [BEU66804.1]
GT5
  MAFF301069_36080 (GlgA) [BEU69053.1]
GT9
  MAFF301069_39520 (Waac_2) [BEU69397.1]
  MAFF301069_28640 (WaaF) [BEU68309.1]
  MAFF301069_27330 (Waac_1) [BEU68178.1]
GT19
  MAFF301069_19280 (LpxB) [BEU67373.1]
GT20
  MAFF301069_44410 (Otsa_2) [BEU69886.1]
  MAFF301069_40620 (Otsa_1) [BEU69507.1]
GT28
  MAFF301069_06540 (MurG) [BEU66099.1]
GT30
  MAFF301069_27320 (WaaA) [BEU68177.1]
GT32
  MAFF301069_37520 [BEU69197.1]
GT51
  MAFF301069_07250 (MtgA) [BEU66170.1]
  MAFF301069_05050 [BEU65950.1]
GT83
  MAFF301069_45420 [BEU69987.1]
  MAFF301069_20340 [BEU67479.1]
GT104
  MAFF301069_23370 (EarP) [BEU67782.1]
GT119
  MAFF301069_06530 (FtsW) [BEU66098.1]
  MAFF301069_33590 (RodA) [BEU68804.1]
GT121
  MAFF301069_12310 [BEU66676.1]
GT130
  MAFF301069_20580 [BEU67503.1]
GTnc
  MAFF301069_38320 [BEU69277.1]
PL3
  MAFF301069_07260 [BEU66171.1]
PLnc
  MAFF301069_43430 [BEU69788.1]
CE4
  MAFF301069_13230 (PuuE) [BEU66768.1]
CE4+GH153
  MAFF301069_36510 (PgaB) [BEU69096.1]
CE8
  MAFF301069_35110 [BEU68956.1]
CE11
  MAFF301069_06610 (LpxC) [BEU66106.1]
CBM32
  MAFF301069_36440 [BEU69089.1]
CBM48+GH13
  MAFF301069_36040 (GlgX) [BEU69049.1]
  MAFF301069_36030 (TreZ) [BEU69048.1]
  MAFF301069_36050 (GlgB) [BEU69050.1]
CBM50
  MAFF301069_12940 (LysM) [BEU66739.1]
  MAFF301069_33530 [BEU68798.1]
  MAFF301069_21540 [BEU67599.1]
  MAFF301069_23330 [BEU67778.1]
CBM63
  MAFF301069_26090 [BEU68054.1]